A KEGG organism pathway
Organism: Trichosporon asahii var. asahii (Eukaryotes > Fungi > Basidiomycetes > Tremellomycetes)
Projected from a reference pathway through KEGG orthologs, so not all of it need apply to this organism.

[Genes]
- A1Q1_03426: DNA-(apurinic or apyrimidinic site) lyase [K10773; EC 3.2.2.-, 4.2.99.18]
- A1Q1_04497: uracil DNA N-glycosylase [K03648; EC 3.2.2.27]
- A1Q1_07318: A/G-specific adenine DNA glycosylase [K03575; EC 3.2.2.31]
- A1Q1_07383: hypothetical protein [K20813; EC 3.2.2.29]
- A1Q1_04735: endonuclease IV [K10771; EC 3.1.11.2]
- A1Q1_07885: DNA-(apurinic or apyrimidinic site) lyase [K10771; EC 3.1.11.2]
- A1Q1_01001: hypothetical protein [K08073; EC 3.1.3.32, 2.7.1.78]
- A1Q1_07852: hypothetical protein [K03512; EC 2.7.7.7, 4.2.99.-]
- A1Q1_04145: poly polymerase 2 ADP-ribosyltransferase 2 [K28005; EC 2.4.2.30]
- A1Q1_02217: hypothetical protein [K10863; EC 3.6.1.70, 3.6.1.71, 3.6.1.72]
- A1Q1_04262: gamma DNA-directed DNA polymerase [K02332; EC 2.7.7.7]
- A1Q1_04928: hypothetical protein [K02327; EC 2.7.7.7]
- A1Q1_05034: DNA polymerase delta, small subunit [K02328]
- A1Q1_03031: hypothetical protein [K03504]
- A1Q1_04250: hypothetical protein [K03505]
- A1Q1_04507: DNA polymerase epsilon, catalytic subunit a [K02324; EC 2.7.7.7]
- A1Q1_04327: epsilon DNA polymerase [K02325; EC 2.7.7.7]
- A1Q1_01530: hypothetical protein [K02326; EC 2.7.7.7]
- A1Q1_05946: hypothetical protein [K03506; EC 2.7.7.7]
- A1Q1_00989: DNA polymerase processivity factor [K04802]
- A1Q1_00212: purine nucleotide binding protein [K10754]
- A1Q1_02592: DNA replication factor (activator 1 subunit) [K10755]
- A1Q1_05287: subunit of heteropentameric Replication factor C (RF-C), Rfc3p [K10755]
- A1Q1_01796: hypothetical protein [K10756]
- A1Q1_05828: DNA clamp loader [K10756]
- A1Q1_06662: flap endonuclease [K04799; EC 3.1.-.-]
- A1Q1_02930: DNA ligase [K10747; EC 6.5.1.1, 6.5.1.6, 6.5.1.7]
- A1Q1_06433: DNA-3-methyladenine glycosidase [K01247; EC 3.2.2.21]

The pathway described above: Base excision repair - Trichosporon asahii var. asahii
KEGG pathway tasa03410
Class: Genetic Information Processing > Replication and repair
